Succinyl-CoA degradation in Pteruthius melanotis

Class: Ketone metabolism. Proteins placed by automatic annotation (unreviewed entries).

Sub-pathway: acetoacetyl-CoA from succinyl-CoA
Step 1 of 1: 3-oxoacid CoA-transferase (EC 2.8.3.5). Genes: Oxct1 (PTEMEL_R07526, A0A852MZU3)
  a 3-oxo acid + succinyl-CoA = a 3-oxoacyl-CoA + succinate [RHEA:24564]
  acetoacetate + succinyl-CoA = acetoacetyl-CoA + succinate [RHEA:25480]
